Aminoacyl-tRNA biosynthesis - Providencia zhejiangensis
KEGG pathway pzn00970
Organism: Providencia zhejiangensis (Prokaryotes > Bacteria > Enterobacteria > Providencia)
Genes are placed on KEGG's reference pathway by orthology. The organism may not use every step.
Only part of this genome's gene assignments is listed here.
Class: Genetic Information Processing > Translation

Reactions:
* L-Tyrosine => L-Tyrosyl-tRNA(Tyr). ATP + L-Tyrosine + tRNA(Tyr) <=> AMP + Diphosphate + L-Tyrosyl-tRNA(Tyr) (R02918, EC 6.1.1.1). Catalysed by tyrosyl-tRNA synthetase: tyrS (ACE2AM_11480).
* L-Alanine => L-Alanyl-tRNA. ATP + L-Alanine + tRNA(Ala) <=> AMP + Diphosphate + L-Alanyl-tRNA (R03038, EC 6.1.1.7). Catalysed by alanyl-tRNA synthetase: alaS (ACE2AM_04800).
* L-Arginine => L-Arginyl-tRNA(Arg). ATP + L-Arginine + tRNA(Arg) <=> AMP + Diphosphate + L-Arginyl-tRNA(Arg) (R03646, EC 6.1.1.19). Catalysed by arginyl-tRNA synthetase: argS (ACE2AM_10940).
* L-Asparagine => L-Asparaginyl-tRNA(Asn). ATP + L-Asparagine + tRNA(Asn) <=> AMP + Diphosphate + L-Asparaginyl-tRNA(Asn) (R03648, EC 6.1.1.22). Catalysed by asparaginyl-tRNA synthetase: asnS (ACE2AM_13425).
* L-Cysteine => L-Cysteinyl-tRNA(Cys). ATP + L-Cysteine + tRNA(Cys) <=> AMP + Diphosphate + L-Cysteinyl-tRNA(Cys) (R03650, EC 6.1.1.16). Catalysed by cysteinyl-tRNA synthetase: cysS (ACE2AM_05830).
* L-Glutamine => Glutaminyl-tRNA. ATP + L-Glutamine + tRNA(Gln) <=> AMP + Diphosphate + Glutaminyl-tRNA (R03652, EC 6.1.1.18). Catalysed by glutaminyl-tRNA synthetase: glnS (ACE2AM_14465).
* Glycine => Glycyl-tRNA(Gly). ATP + Glycine + tRNA(Gly) <=> AMP + Diphosphate + Glycyl-tRNA(Gly) (R03654, EC 6.1.1.14). Catalysed by glycyl-tRNA synthetase alpha chain: glyQ (ACE2AM_01400); glycyl-tRNA synthetase beta chain: glyS (ACE2AM_01405).
* L-Histidine => L-Histidyl-tRNA(His). ATP + L-Histidine + tRNA(His) <=> AMP + Diphosphate + L-Histidyl-tRNA(His) (R03655, EC 6.1.1.21). Catalysed by histidyl-tRNA synthetase: hisS (ACE2AM_07375).
* L-Isoleucine => L-Isoleucyl-tRNA(Ile). ATP + L-Isoleucine + tRNA(Ile) <=> AMP + Diphosphate + L-Isoleucyl-tRNA(Ile) (R03656, EC 6.1.1.5). Catalysed by isoleucyl-tRNA synthetase: ileS (ACE2AM_03300).
* L-Leucine => L-Leucyl-tRNA. ATP + L-Leucine + tRNA(Leu) <=> AMP + Diphosphate + L-Leucyl-tRNA (R03657, EC 6.1.1.4). Catalysed by leucyl-tRNA synthetase: leuS (ACE2AM_14630).
* L-Lysine => L-Lysyl-tRNA. ATP + L-Lysine + tRNA(Lys) <=> AMP + Diphosphate + L-Lysyl-tRNA (R03658, EC 6.1.1.6). Catalysed by lysyl-tRNA synthetase, class II: lysS (ACE2AM_06725).
* L-Methionine => L-Methionyl-tRNA. ATP + L-Methionine + tRNA(Met) <=> AMP + Diphosphate + L-Methionyl-tRNA (R03659, EC 6.1.1.10). Catalysed by methionyl-tRNA synthetase: metG (ACE2AM_13940).
* L-Methionyl-tRNA + 10-Formyltetrahydrofolate <=> Tetrahydrofolate + N-Formylmethionyl-tRNA (R03940, EC 2.1.2.9). Catalysed by methionyl-tRNA formyltransferase: fmt (ACE2AM_18305).
* L-Phenylalanine => L-Phenylalanyl-tRNA(Phe). ATP + L-Phenylalanine + tRNA(Phe) <=> AMP + Diphosphate + L-Phenylalanyl-tRNA(Phe) (R03660, EC 6.1.1.20). Catalysed by phenylalanyl-tRNA synthetase alpha chain: pheS (ACE2AM_11785); phenylalanyl-tRNA synthetase beta chain: pheT (ACE2AM_11780).
* L-Proline => L-Prolyl-tRNA(Pro). ATP + L-Proline + tRNA(Pro) <=> AMP + Diphosphate + L-Prolyl-tRNA(Pro) (R03661, EC 6.1.1.15). Catalysed by prolyl-tRNA synthetase: proS (ACE2AM_14850).
* L-Serine => L-Seryl-tRNA(Ser). ATP + L-Serine + tRNA(Ser) <=> AMP + Diphosphate + L-Seryl-tRNA(Ser) (R03662, EC 6.1.1.11). Catalysed by seryl-tRNA synthetase: serS (ACE2AM_13645).
* L-Threonine => L-Threonyl-tRNA(Thr). ATP + L-Threonine + tRNA(Thr) <=> AMP + Diphosphate + L-Threonyl-tRNA(Thr) (R03663, EC 6.1.1.3). Catalysed by threonyl-tRNA synthetase: thrS (ACE2AM_11810).
* L-Tryptophan => L-Tryptophanyl-tRNA(Trp). ATP + L-Tryptophan + tRNA(Trp) <=> AMP + Diphosphate + L-Tryptophanyl-tRNA(Trp) (R03664, EC 6.1.1.2). Catalysed by tryptophanyl-tRNA synthetase: trpS (ACE2AM_00360).
* L-Valine => L-Valyl-tRNA(Val). ATP + L-Valine + tRNA(Val) <=> AMP + Diphosphate + L-Valyl-tRNA(Val) (R03665, EC 6.1.1.9). Catalysed by valyl-tRNA synthetase: ACE2AM_17305.
* L-Aspartate => L-Aspartyl-tRNA(Asp). tRNA(Asp) + L-Aspartate + ATP <=> L-Aspartyl-tRNA(Asp) + Diphosphate + AMP (R05577, EC 6.1.1.12). Catalysed by aspartyl-tRNA synthetase: aspS (ACE2AM_10895).
* L-Glutamate => L-Glutamyl-tRNA(Glu). tRNA(Glu) + L-Glutamate + ATP <=> L-Glutamyl-tRNA(Glu) + Diphosphate + AMP (R05578, EC 6.1.1.17). Catalysed by glutamyl-tRNA synthetase: gltX (ACE2AM_07530).
* L-Serine => L-Seryl-tRNA(Sec). ATP + L-Serine + tRNA(Sec) <=> AMP + Diphosphate + L-Seryl-tRNA(Sec) (R08218, EC 6.1.1.11). Catalysed by seryl-tRNA synthetase: serS.

Other genes on the map:
* ACE2AM_02805: tRNA-Ile [K14227]
